RNA processing > pre-mRNA splicing > spliceosome-associated non-snRNP factor activities > splicing factor (SCL28/30/33)
Tarenaya hassleriana, MapMan bin assignment (PLAZA 5.0)

Identifier: 16.2.6.2
Parent bin: RNA processing > pre-mRNA splicing > spliceosome-associated non-snRNP factor activities

Genes assigned to this bin (6):
- THA.LOC104799276
- THA.LOC104807945
- THA.LOC104810033
- THA.LOC104815664
- THA.LOC104818835
- THA.LOC104822676
